One subsystem of EMBL GEMs Loktanella tamlensis DSM 26879, a genome-scale metabolic model of Loktanella tamlensis DSM 26879: 3 reactions and 3 genes.
The model file names no subsystems; reactions are grouped by the subsystem or pathway that their identifiers have in BiGG, VMH, KEGG or MetaCyc, so a group may be only a fragment of its pathway.

- ATP + Bicarbonate + Pyruvate -> ADP + H+ + Oxaloacetate + Phosphate in the cytosol. Pyruvate carboxylase (EC 6.4.1.1), encoded by WP_090196883.1.
- Nicotinamide adenine dinucleotide + Dihydrolipoamide -> H+ + Nicotinamide adenine dinucleotide - reduced + Lipoamide in the cytosol. Pyruvate dehydrogenase (dihydrolipoamide dehydrogenase) reversible (EC 1.8.1.4), encoded by WP_090200040.1.
- 2-Oxoglutarate + H+ + Lipoamide <-> CO2 + S Succinyldihydrolipoamide in the cytosol. Oxoglutarate dehydrogenase (lipoamide) (EC 1.2.4.2), encoded by WP_090200036.1.

Genes: WP_090200036.1, WP_090196883.1, WP_090200040.1

Subsystem: TCA cycle